Heme O biosynthesis in Corticibacter populi

Class: Porphyrin-containing compound metabolism. Proteins placed by automatic annotation (unreviewed entries).

Sub-pathway: heme O from protoheme
Step 1 of 1: heme o synthase (EC 2.5.1.141). Genes: ctaB (D8I35_11445, A0A3M6QS11)
  heme b + (2E,6E)-farnesyl diphosphate + H2O = Fe(II)-heme o + diphosphate [RHEA:28070]
